Pathway: Histidine metabolism - Billgrantia sulfidoxydans
KEGG pathway hsx00340
Organism: Billgrantia sulfidoxydans (Prokaryotes > Bacteria > other Gammaproteobacteria > Billgrantia)
The steps and any description are KEGG's general ones. This genome's genes are matched to them by orthology.
Class: Metabolism > Amino acid metabolism

[Histidine biosynthesis, PRPP => histidine (module M00026, complete in this genome)]
1) 5-Phospho-alpha-D-ribose 1-diphosphate <=> 1-(5-Phospho-D-ribosyl)-ATP. 1-(5-Phospho-D-ribosyl)-ATP + Diphosphate <=> ATP + 5-Phospho-alpha-D-ribose 1-diphosphate (R01071, EC 2.4.2.17). Catalysed by ATP phosphoribosyltransferase: HNO51_13225; ATP phosphoribosyltransferase regulatory subunit: HNO51_14555.
2) 1-(5-Phospho-D-ribosyl)-ATP => Phosphoribosyl-AMP. 1-(5-Phospho-D-ribosyl)-ATP + H2O <=> Phosphoribosyl-AMP + Diphosphate (R04035, EC 3.6.1.31). Catalysed by phosphoribosyl-ATP pyrophosphohydrolase: HNO51_02655.
3) Phosphoribosyl-AMP => 5-(5-Phospho-D-ribosylaminoformimino)-1-(5-phosphoribosyl)-imidazole-4-carboxamide. Phosphoribosyl-AMP + H2O <=> 5-(5-Phospho-D-ribosylaminoformimino)-1-(5-phosphoribosyl)-imidazole-4-carboxamide (R04037, EC 3.5.4.19). Catalysed by phosphoribosyl-AMP cyclohydrolase: hisI (HNO51_10640).
4) 5-(5-Phospho-D-ribosylaminoformimino)-1-(5-phosphoribosyl)-imidazole-4-carboxamide <=> N-(5'-Phospho-D-1'-ribulosylformimino)-5-amino-1-(5''-phospho-D-ribosyl)-4-imidazolecarboxamide (R04640, EC 5.3.1.16). Catalysed by phosphoribosylformimino-5-aminoimidazole carboxamide ribotide isomerase: hisA (HNO51_19460).
5) N-(5'-Phospho-D-1'-ribulosylformimino)-5-amino-1-(5''-phospho-D-ribosyl)-4-imidazolecarboxamide => D-erythro-1-(Imidazol-4-yl)glycerol 3-phosphate. N-(5'-Phospho-D-1'-ribulosylformimino)-5-amino-1-(5''-phospho-D-ribosyl)-4-imidazolecarboxamide + L-Glutamine <=> D-erythro-1-(Imidazol-4-yl)glycerol 3-phosphate + 1-(5'-Phosphoribosyl)-5-amino-4-imidazolecarboxamide + L-Glutamate (R04558, EC 4.3.2.10). Catalysed by imidazole glycerol-phosphate synthase subunit HisF: hisF (HNO51_19465); imidazole glycerol-phosphate synthase subunit HisH: hisH (HNO51_19455).
6) D-erythro-1-(Imidazol-4-yl)glycerol 3-phosphate => 3-(Imidazol-4-yl)-2-oxopropyl phosphate. D-erythro-1-(Imidazol-4-yl)glycerol 3-phosphate <=> 3-(Imidazol-4-yl)-2-oxopropyl phosphate + H2O (R03457, EC 4.2.1.19). Catalysed by imidazoleglycerol-phosphate dehydratase: hisB (HNO51_19450).
7) 3-(Imidazol-4-yl)-2-oxopropyl phosphate <=> L-Histidinol phosphate. L-Histidinol phosphate + 2-Oxoglutarate <=> 3-(Imidazol-4-yl)-2-oxopropyl phosphate + L-Glutamate (R03243, EC 2.6.1.9). Catalysed by histidinol-phosphate aminotransferase: HNO51_10025, HNO51_19515.
8) L-Histidinol phosphate => L-Histidinol. L-Histidinol phosphate + H2O <=> L-Histidinol + Orthophosphate (R03013, EC 3.1.3.15). Catalysed by histidinol-phosphatase: HNO51_15075.
9) L-Histidinol => L-Histidinal. L-Histidinol + NAD+ <=> L-Histidinal + NADH + H+ (R03012, EC 1.1.1.23). Catalysed by histidinol dehydrogenase: hisD (HNO51_13220).
10) L-Histidinal => L-Histidine. L-Histidinal + H2O + NAD+ <=> L-Histidine + NADH + H+ (R01163, EC 1.1.1.23). Catalysed by histidinol dehydrogenase: hisD.

[Histidine degradation, histidine => N-formiminoglutamate => glutamate (module M00045, complete in this genome)]
1) L-Histidine => Urocanate. L-Histidine <=> Urocanate + Ammonia (R01168, EC 4.3.1.3). Catalysed by histidine ammonia-lyase: hutH (HNO51_09925).
2) Urocanate => 4-Imidazolone-5-propanoate. 4-Imidazolone-5-propanoate <=> Urocanate + H2O (R02914, EC 4.2.1.49). Catalysed by urocanate hydratase: hutU (HNO51_09930).
3) 4-Imidazolone-5-propanoate => N-Formimino-L-glutamate. 4-Imidazolone-5-propanoate + H2O <=> N-Formimino-L-glutamate (R02288, EC 3.5.2.7). Catalysed by imidazolonepropionase: HNO51_09940.
4) N-Formimino-L-glutamate => N-Formyl-L-glutamate. Reaction R02286. No gene is listed for this step.
5) N-Formyl-L-glutamate => L-Glutamate. Reaction R00525. No gene is listed for this step.
Alternative to steps 4-5: N-Formimino-L-glutamate => L-Glutamate. N-Formimino-L-glutamate + H2O <=> L-Glutamate + Formamide (R02285, EC 3.5.3.8). Catalysed by formiminoglutamase: HNO51_09935.

[Further reactions]
L-Glutamate + L-Cysteine => gamma-L-Glutamyl-L-cysteine. ATP + L-Glutamate + L-Cysteine <=> ADP + Orthophosphate + gamma-L-Glutamyl-L-cysteine (R00894, EC 6.3.2.2). Catalysed by glutamate---cysteine ligase: HNO51_15175.
L-Histidine => Hercynine. L-Histidine + 3 S-Adenosyl-L-methionine + H+ <=> Hercynine + 3 S-Adenosyl-L-homocysteine (R01169, EC 2.1.1.44). Catalysed by L-histidine Nalpha-methyltransferase: egtD (HNO51_07200).
Imidazole-4-acetaldehyde => Imidazole-4-acetate. Imidazole-4-acetaldehyde + NAD+ + H2O <=> Imidazole-4-acetate + NADH + H+ (R04065, EC 1.2.1.3). Catalysed by aldehyde dehydrogenase (NAD+): HNO51_16475, HNO51_19030.

[Compounds on the reference map, across all species]
L-Glutamate; 2-Oxoglutarate; L-Aspartate; L-Cysteine; 5-Phospho-alpha-D-ribose 1-diphosphate; L-Histidine; Carnosine; Histamine; N-Formimino-L-glutamate; gamma-L-Glutamyl-L-cysteine; Urocanate; L-Histidinol; N-Formyl-L-aspartate; N-Formyl-L-glutamate; L-Histidinol phosphate; N(pi)-Methyl-L-histidine; beta-Alanyl-N(pi)-methyl-L-histidine; 3-(Imidazol-4-yl)-2-oxopropyl phosphate; L-Histidinal; 1-(5-Phospho-D-ribosyl)-ATP; Phosphoribosyl-AMP; Imidazole-4-acetate; Imidazol-5-yl-pyruvate; N-Formimino-L-aspartate; 4-Imidazolone-5-propanoate; 1-(5-Phosphoribosyl)imidazole-4-acetate; D-erythro-1-(Imidazol-4-yl)glycerol 3-phosphate; 1-(5'-Phosphoribosyl)-5-amino-4-imidazolecarboxamide; 5-(5-Phospho-D-ribosylaminoformimino)-1-(5-phosphoribosyl)-imidazole-4-carboxamide; N-(5'-Phospho-D-1'-ribulosylformimino)-5-amino-1-(5''-phospho-D-ribosyl)-4-imidazolecarboxamide; N-Methylhistamine; Imidazole-4-acetaldehyde; (1-Ribosylimidazole)-4-acetate; 4-Imidazolone-5-acetate; 4-(beta-Acetylaminoethyl)imidazole; Hydantoin-5-propionate; Imidazole lactate; Ergothioneine; Thiourocanic acid; 4-Oxoglutaramate; Hercynine; Methylimidazole acetaldehyde; Methylimidazoleacetic acid; N-Carbamyl-L-glutamate; Isoglutamine; Formylisoglutamine; Dihydrourocanate; S-(Hercyn-2-yl)-L-cysteine S-oxide; gamma-L-Glutamyl-S-(hercyn-2-yl)-L-cysteine S-oxide

[Modules complete in this genome]
Histidine biosynthesis, PRPP => histidine (M00026)
Histidine degradation, histidine => N-formiminoglutamate => glutamate (M00045)

[Related pathways]
Pentose phosphate pathway; Purine metabolism; Alanine, aspartate and glutamate metabolism
